A KEGG organism pathway
Organism: Puma concolor (puma) (Eukaryotes > Animals > Mammals > Carnivora)
The steps and any description are KEGG's general ones. This genome's genes are matched to them by orthology.

[Interactions and regulation (reference wiring, genes placed by orthology)]
2-5A activates OAS1/OAS2/OAS3 and RNASEL.
RIGI activates MAVS.
MAVS indirectly activates CHUK/IKBKB/IKBKG.
MAVS binds TRAF3.
TRAF3 indirectly activates the complex of TBK1 + IKBKE.
The complex of TBK1 + IKBKE activates IRF3/IRF7 by phosphorylation.
IRF3/IRF7 induces expression of IFNB1/112849322 [IFNA]/112857196 [IFNA], IFNG, TNF and CXCL10.
CHUK/IKBKB/IKBKG phosphorylates NFKBIA.
NFKB1/RELA dissociates from NFKBIA.
NFKB1/RELA induces expression of TNF and CXCL10.
EIF2AK2 activates 112851508 [IFIT1] and EIF2S1.
EIF2AK2 activates CHUK/IKBKB/IKBKG by phosphorylation.
112851508 [IFIT1] inhibits EIF3E.
IFNB1/112849322 [IFNA]/112857196 [IFNA] activates the complex of IFNAR1 + IFNAR2.
The complex of IFNAR1 + IFNAR2 binds JAK1/TYK2.
JAK1/TYK2 activates STAT1/STAT2 by phosphorylation.
STAT1/STAT2 binds IRF9.
IRF9 induces expression of OAS1/OAS2/OAS3, EIF2AK2, 112851508 [IFIT1], IRF7, MX1 and RSAD2.
EGF activates EGFR.
EGFR binds GRB2.
GRB2 binds SOS2/SOS1.
SOS2/SOS1 activates KRAS/NRAS.
KRAS/NRAS activates BRAF/RAF1/ARAF.
BRAF/RAF1/ARAF activates MAP2K1/MAP2K2.
MAP2K1/MAP2K2 activates MAPK3/MAPK1 by phosphorylation.
PIK3R1 group (PIK3R1, PIK3R3, PIK3CD, PIK3CB, PIK3CA) activates Phosphatidylinositol-3,4,5-trisphosphate.
Phosphatidylinositol-3,4,5-trisphosphate activates AKT2/AKT3 by phosphorylation.
AKT2/AKT3 inhibits GSK3B, BAD and CDKN1A by phosphorylation.
GSK3B inhibits CTNNB1.
PPP2R1A group (PPP2R1A, PPP2R1B, PPP2R2C, PPP2R2B, PPP2R2A, PPP2CA, PPP2CB) indirectly inhibits STAT1/STAT2.
PIAS1 inhibits STAT1/STAT2.
YWHAZ group (YWHAZ, YWHAQ, YWHAB, YWHAE, YWHAG, YWHAH) inhibits BRAF/RAF1/ARAF.
TNF activates TNFRSF1A.
TRAF2 indirectly activates CHUK/IKBKB/IKBKG.
CHUK/IKBKB/IKBKG activates NFKBIA.
TP53 induces expression of CDKN1A.
CDKN1A inhibits CDK2/CDK4/CDK6.
CDK2/CDK4/CDK6 activates RB1.
RB1 dissociates from E2F1/E2F2/E2F3.
PSME3 activates the complex of RXRA + NR1H3.
The complex of RXRA + NR1H3 induces expression of CDK4 and MYC.
The complex of RXRA + PPARA induces expression of CDK4 and MYC.
FASLG activates FAS.
FAS activates FADD.
FADD activates CASP8.
CASP8 activates BID and CASP3.
BID activates BAK1.
BAK1 activates CYCS/112866368 [CYC]/112870556 [CYC].
CYCS/112866368 [CYC]/112870556 [CYC] activates CASP9.
CASP9 activates CASP3.
CFLAR inhibits CASP8.
APAF1 binds CASP9.

[Genes]
PIK3CD (112848856): phosphatidylinositol 4,5-bisphosphate 3-kinase catalytic subunit delta isoform [K00922; EC 2.7.1.153]
PIK3CB (112849397): phosphatidylinositol 4,5-bisphosphate 3-kinase catalytic subunit beta isoform [K00922; EC 2.7.1.153]
PIK3CA (112849524): phosphatidylinositol 4,5-bisphosphate 3-kinase catalytic subunit alpha isoform [K00922; EC 2.7.1.153]
RNASEL (112857855): 2-5A-dependent ribonuclease [K01165]
APAF1 (112863492): apoptotic protease-activating factor 1 [K02084]
CDK4 (112863780): cyclin-dependent kinase 4 [K02089; EC 2.7.11.22]
CDK6 (112866704): cyclin-dependent kinase 6 [K02091; EC 2.7.11.22]
CTNNB1 (112850292): catenin beta-1 [K02105]
BAD (112852108): bcl2-associated agonist of cell death [K02158]
CASP3 (112870035): caspase-3 isoform X1 [K02187; EC 3.4.22.56]
CDK2 (112863472): cyclin-dependent kinase 2 isoform X1 [K02206; EC 2.7.11.22]
FADD (112851989): FAS-associated death domain protein [K02373]
NFKB1 (112858048): nuclear factor NF-kappa-B p105 subunit isoform X1 [K02580]
PIK3R1 (112861619): phosphatidylinositol 3-kinase regulatory subunit alpha isoform X1 [K02649]
PIK3R3 (112868847): phosphoinositide-3-kinase regulatory subunit alpha/beta/delta [K02649]
RIPK1 (112853514): receptor-interacting serine/threonine-protein kinase 1 [K02861; EC 2.7.11.1]
GSK3B (112850475): glycogen synthase kinase-3 beta isoform X1 [K03083; EC 2.7.11.26]
SOS2 (112855446): son of sevenless homolog 2 [K03099]
SOS1 (112864130): son of sevenless homolog 1 [K03099]
TNF (112853630): tumor necrosis factor [K03156]
TNFRSF1A (112867910): tumor necrosis factor receptor superfamily member 1A [K03158]
TRAF2 (112860577): TNF receptor-associated factor 2 [K03173; EC 2.3.2.27]
TRAF3 (112855336): TNF receptor-associated factor 3 isoform X1 [K03174]
TRAF6 (112865434): TNF receptor-associated factor 6 [K03175; EC 2.3.2.27]
EIF2S1 (112855314): eukaryotic translation initiation factor 2 subunit 1 [K03237]
EIF3E (112859744): eukaryotic translation initiation factor 3 subunit E isoform X1 [K03250]
PPP2R1A (112850861): serine/threonine-protein phosphatase 2A 65 kDa regulatory subunit A alpha isoform-like [K03456]
PPP2R1B (112866111): serine/threonine-protein phosphatase 2A 65 kDa regulatory subunit A beta isoform isoform X1 [K03456]
PPP2R2C (112859077): protein phosphatase 2, regulatory subunit B, gamma [K04354]
PPP2R2B (112860914): serine/threonine-protein phosphatase 2A 55 kDa regulatory subunit B beta isoform isoform X1 [K04354]
PPP2R2A (112869818): serine/threonine-protein phosphatase 2A 55 kDa regulatory subunit B alpha isoform [K04354]
EGF (112858016): pro-epidermal growth factor isoform X1 [K04357]
EGFR (112860068): epidermal growth factor receptor [K04361; EC 2.7.10.1]
GRB2 (112864567): growth factor receptor-bound protein 2 isoform X1 [K04364]
BRAF (112866443): serine/threonine-protein kinase B-raf [K04365; EC 2.7.11.1]
RAF1 (112859466): RAF proto-oncogene serine/threonine-protein kinase isoform X1 [K04366; EC 2.7.11.1]
MAP2K1 (112855545): dual specificity mitogen-activated protein kinase kinase 1 [K04368; EC 2.7.12.2]
MAP2K2 (112852828): dual specificity mitogen-activated protein kinase kinase 2 [K04369; EC 2.7.12.2]
MAPK3 (112856394): mitogen-activated protein kinase 3 [K04371; EC 2.7.11.24]
MAPK1 (112870302): mitogen-activated protein kinase 1 [K04371; EC 2.7.11.24]
MYC (112859511): myc proto-oncogene protein [K04377]
PPP2CA (112860397): serine/threonine-protein phosphatase 2A catalytic subunit alpha isoform isoform X1 [K04382; EC 3.1.3.16]
PPP2CB (112870013): serine/threonine-protein phosphatase 2A catalytic subunit beta isoform [K04382; EC 3.1.3.16]
FASLG (112863203): tumor necrosis factor ligand superfamily member 6 [K04389]
FAS (112851504): tumor necrosis factor receptor superfamily member 6 [K04390]
CASP8 (112871959): caspase-8 [K04398; EC 3.4.22.61]
CASP9 (112861739): caspase-9 [K04399; EC 3.4.22.62]
TP53 (112856999): LOW QUALITY PROTEIN: cellular tumor antigen p53 [K04451]
AKT2 (112851313): RAC-beta serine/threonine-protein kinase [K04456; EC 2.7.11.1]
AKT3 (112863208): RAC-gamma serine/threonine-protein kinase [K04456; EC 2.7.11.1]
CHUK (112854253): inhibitor of nuclear factor kappa-B kinase subunit alpha [K04467; EC 2.7.11.10]
IFNG (112863468): interferon gamma [K04687]
STAT3 (112853996): signal transducer and activator of transcription 3 [K04692]
IRF9 (112855980): interferon regulatory factor 9 [K04693]
PIAS1 (112856090): E3 SUMO-protein ligase PIAS1 [K04706; EC 2.3.2.-]
CFLAR (112867877): CASP8 and FADD-like apoptosis regulator [K04724]
BID (112867264): BH3-interacting domain death agonist [K04726]
NFKBIA (112855073): NF-kappa-B inhibitor alpha [K04734]
RELA (112851941): transcription factor p65 [K04735]
IFNAR1 (112849641): interferon alpha/beta receptor 1 [K05130]
IFNAR2 (112849290): interferon alpha/beta receptor 2 [K05131]
TLR3 (112870031): toll-like receptor 3 [K05401]
TBK1 (112863806): serine/threonine-protein kinase TBK1 [K05410; EC 2.7.11.10]
IRF3 (112851074): LOW QUALITY PROTEIN: interferon regulatory factor 3 [K05411]
112849322: interferon alpha-2-like [K05414]
112857196: interferon beta-like [K05414]
IFNB1 (112849621): interferon beta [K05415]
CLDN19 (112848380): claudin-19 [K06087]
CLDN1 (112849625): claudin-1 [K06087]
CLDN14 (112850197): claudin-14 [K06087]
CLDN11 (112850199): claudin-11 [K06087]
CLDN18 (112850234): claudin-18 [K06087]
CLDN8 (112850294): claudin-8 [K06087]
CLDN17 (112850380): claudin-17 [K06087]
CLDN16 (112850450): LOW QUALITY PROTEIN: claudin-16 [K06087]
CLDN9 (112853294): claudin-9 [K06087]
CLDN7 (112857112): LOW QUALITY PROTEIN: claudin-7 [K06087]
112857926: LOW QUALITY PROTEIN: claudin-6-like [K06087]
CLDN4 (112859891): claudin-4 [K06087]
CLDN3 (112860096): claudin-3 [K06087]
CLDN15 (112860134): claudin-15 [K06087]
CLDN10 (112861398): claudin-10 isoform X1 [K06087]
CLDN20 (112862254): claudin-20 [K06087]
CLDN25 (112866052): putative claudin-25 [K06087]
CLDN12 (112866961): claudin-12 [K06087]
112870009: putative claudin-24 [K06087]
CLDN22 (112870010): claudin-22-like [K06087]
CLDN23 (112870050): claudin-23 [K06087]
CLDN5 (112870270): claudin-5 [K06087]
CLDN2 (112871216): claudin-2 [K06087]
112871613: putative claudin-24 [K06087]
CLDN34 (112871615): claudin-34 [K06087]
OCLN (112861118): occludin [K06088]
RB1 (112860822): retinoblastoma-associated protein [K06618]
E2F3 (112853567): LOW QUALITY PROTEIN: transcription factor E2F3 [K06620]
CDKN1A (112862831): cyclin-dependent kinase inhibitor 1 [K06625]
YWHAE (112852258): LOW QUALITY PROTEIN: 14-3-3 protein epsilon [K06630]
PSME3 (112853959): proteasome activator complex subunit 3 isoform X1 [K06698]
IKBKB (112858003): inhibitor of nuclear factor kappa-B kinase subunit beta [K07209; EC 2.7.11.10]
IKBKG (112871176): NF-kappa-B essential modulator isoform X1 [K07210]
IKBKE (112857735): inhibitor of nuclear factor kappa-B kinase subunit epsilon [K07211; EC 2.7.11.10]
PPARA (112863264): peroxisome proliferator-activated receptor alpha [K07294]
KRAS (112868012): GTPase KRas isoform X1 [K07827]
NRAS (112848478): GTPase NRas [K07828]
RXRA (112860381): retinoic acid receptor RXR-alpha [K08524]
NR1H3 (112866158): LOW QUALITY PROTEIN: oxysterols receptor LXR-alpha [K08536]
112866368: cytochrome c [K08738]
CYCS (112866541): cytochrome c [K08738]
112870556: cytochrome c [K08738]
ARAF (112870575): serine/threonine-protein kinase A-Raf [K08845; EC 2.7.11.1]
E2F2 (112862285): transcription factor E2F2 [K09389]
IRF7 (112852158): interferon regulatory factor 7 [K09447]
JAK1 (112871857): tyrosine-protein kinase JAK1 [K11217; EC 2.7.10.2]
TYK2 (112852708): non-receptor tyrosine-protein kinase TYK2 [K11219; EC 2.7.10.2]
STAT1 (112869860): signal transducer and activator of transcription 1-alpha/beta isoform X1 [K11220]
STAT2 (112863559): signal transducer and activator of transcription 2 isoform X1 [K11221]
LDLR (112852277): low-density lipoprotein receptor [K12473]
RIGI (112864196): probable ATP-dependent RNA helicase DDX58 [K12646; EC 5.6.2.6]
MAVS (112869235): mitochondrial antiviral-signaling protein isoform X1 [K12648]
CXCL10 (112858437): C-X-C motif chemokine 10 [K12671]
SCARB1 (112870145): scavenger receptor class B member 1 [K13885]
BAK1 (112861960): bcl-2 homologous antagonist/killer [K14021]
OAS1 (112870096): 2'-5'-oligoadenylate synthase 1 [K14216; EC 2.7.7.84]
OAS2 (112870260): 2'-5'-oligoadenylate synthase 2 [K14216; EC 2.7.7.84]
OAS3 (112870493): 2'-5'-oligoadenylate synthase 3 [K14216; EC 2.7.7.84]
112851508: interferon-induced protein with tetratricopeptide repeats 1 [K14217]
MX1 (112849462): interferon-induced GTP-binding protein Mx [K14754]
RSAD2 (112864190): radical S-adenosyl methionine domain-containing protein 2 [K15045]
EIF2AK2 (112864251): interferon-induced, double-stranded RNA-activated protein kinase [K16195; EC 2.7.11.1]
YWHAZ (112859599): 14-3-3 protein zeta/delta [K16197]
YWHAQ (112864386): 14-3-3 protein theta [K16197]
YWHAB (112869154): 14-3-3 protein beta/alpha [K16197]
YWHAG (112859893): 14-3-3 protein gamma [K16198]
YWHAH (112870311): 14-3-3 protein eta [K16198]
E2F1 (112869529): transcription factor E2F1 [K17454]

Name of this pathway: Hepatitis C - Puma concolor (puma)
KEGG pathway pcoo05160
Class: Human Diseases > Infectious disease: viral
